Organism: Paraburkholderia bannensis. Proteins placed by automatic annotation (unreviewed entries).

Sub-pathway: L-alanine and anthranilate from L-kynurenine
Step 1 of 1: kynureninase (EC 3.7.1.3). Genes: kynU (F4827_002780, A0A7W9WT27)
  3-hydroxy-L-kynurenine + H2O = 3-hydroxyanthranilate + L-alanine + H(+) [RHEA:25143]
  L-kynurenine + H2O = anthranilate + L-alanine + H(+) [RHEA:16813]

Pathway: L-kynurenine degradation (amino-acid degradation) in Paraburkholderia bannensis.
